Organism: Robbsia andropogonis. Proteins placed by automatic annotation (unreviewed entries).

Sub-pathway: (S)-malate from isocitrate
Step 2 of 2: malate synthase (EC 2.3.3.9). Genes: glcB (WM40_02535, A0A0F5K5E0)
  glyoxylate + acetyl-CoA + H2O = (S)-malate + CoA + H(+) [RHEA:18181]

Pathway: glyoxylate cycle (carbohydrate metabolism) in Robbsia andropogonis.
